Organism: Grallaria varia. Proteins placed by automatic annotation (unreviewed entries).

Sub-pathway: UMP from uridine
Step 1 of 1: uridine/cytidine kinase (EC 2.7.1.48). Genes: Uck2 (GRAVAR_R00317, A0A7K9AD04)
  uridine + ATP = UMP + ADP + H(+) [RHEA:16825]
  cytidine + ATP = CMP + ADP + H(+) [RHEA:24674]
Step 1 of 1: uridine/cytidine kinase (EC 2.7.1.48). Genes: Uck1 (GRAVAR_R03864, A0A7K9A073), Uckl1_0 (GRAVAR_R04833, A0A7K9A2L1), Uckl1_1 (GRAVAR_R03691, A0A7K9AA61)
  cytidine + ATP = CMP + ADP + H(+) [RHEA:24674]
  uridine + ATP = UMP + ADP + H(+) [RHEA:16825]

Sub-pathway: uracil from uridine (phosphorylase route)
Step 1 of 1: uridine phosphorylase (EC 2.4.2.3); pyrimidine-nucleoside phosphorylase (EC 2.4.2.2). Genes: Upp1 (GRAVAR_R00332, A0A7K8ZRF6), Upp2 (GRAVAR_R06527, A0A7K9A6E3)
  uridine + phosphate = alpha-D-ribose 1-phosphate + uracil [RHEA:24388]

Pathway: UMP biosynthesis via salvage pathway (pyrimidine metabolism) in Grallaria varia.
